Spata17
Organism: Mus musculus (translated from human by orthology)
Evidence: text mining, prediction, high-throughput screens or automatic expansion of pathway diagrams; not curated as such by hand
Identifier: Q9D552
Protein name: Spermatogenesis-associated protein 17

Text-mined or predicted regulation:
- Transcription factors without a cited paper, each regulates transcription of Spata17: Ahr, Ncoa1, Ncoa3, Snapc4, Zfp217 [ReMap, DoRothEA confidence D]; Ctcf, Ets1, Foxa1, Gata3, Stat1, Tfap2c [PAZAR, DoRothEA confidence D]